D-erythroascorbate biosynthesis in Panaeolus cyanescens

Class: Cofactor biosynthesis. Proteins placed by automatic annotation (unreviewed entries).

Other members. Genes: CVT24_004984 (A0A409V9N8)
